Regulon: Rsa1.0_01432.1_g00004.1 targets
Species: Raphanus sativus
Database: PlantRegMap
Method: promoter motif matches that lie in conserved elements or pass the FunTFBS conservation filter

Targets with a functional binding site (FunTFBS) (74):
Rsa1.0_00119.1_g00062.1, Rsa1.0_00121.1_g00011.1, Rsa1.0_03311.1_g00001.1, Rsa1.0_00121.1_g00012.1, Rsa1.0_00173.1_g00011.1, Rsa1.0_03605.1_g00005.1, Rsa1.0_00369.1_g00019.1, Rsa1.0_00073.1_g00035.1, Rsa1.0_00014.1_g00031.1, Rsa1.0_00134.1_g00019.1, Rsa1.0_00083.1_g00017.1, Rsa1.0_00928.1_g00008.1, Rsa1.0_02919.1_g00001.1, Rsa1.0_00534.1_g00007.1, Rsa1.0_01883.1_g00008.1, Rsa1.0_01634.1_g00004.1, Rsa1.0_00356.1_g00020.1, Rsa1.0_00510.1_g00005.1, Rsa1.0_00191.1_g00022.1, Rsa1.0_00123.1_g00017.1, Rsa1.0_01786.1_g00008.1, Rsa1.0_01395.1_g00004.1, Rsa1.0_00576.1_g00009.1, Rsa1.0_02475.1_g00004.1, Rsa1.0_00035.1_g00008.1,
Rsa1.0_06621.1_g00001.1, Rsa1.0_00576.1_g00016.1, Rsa1.0_01634.1_g00005.1, Rsa1.0_00047.1_g00028.1, Rsa1.0_00636.1_g00017.1, Rsa1.0_00471.1_g00014.1, Rsa1.0_00642.1_g00017.1, Rsa1.0_00119.1_g00007.1, Rsa1.0_01779.1_g00004.1, Rsa1.0_04355.1_g00002.1, Rsa1.0_01138.1_g00003.1, Rsa1.0_04201.1_g00005.1, Rsa1.0_01218.1_g00002.1, Rsa1.0_05482.1_g00004.1, Rsa1.0_05755.1_g00002.1, Rsa1.0_00134.1_g00018.1, Rsa1.0_00254.1_g00014.1, Rsa1.0_00123.1_g00021.1, Rsa1.0_01336.1_g00004.1, Rsa1.0_00016.1_g00030.1, Rsa1.0_00476.1_g00042.1, Rsa1.0_02043.1_g00007.1, Rsa1.0_04317.1_g00003.1, Rsa1.0_06303.1_g00005.1, Rsa1.0_00293.1_g00039.1,
Rsa1.0_00019.1_g00034.1, Rsa1.0_00009.1_g00057.1, Rsa1.0_01218.1_g00003.1, Rsa1.0_00009.1_g00058.1, Rsa1.0_01591.1_g00015.1, Rsa1.0_03429.1_g00002.1, Rsa1.0_00670.1_g00007.1, Rsa1.0_00007.1_g00013.1, Rsa1.0_00670.1_g00006.1, Rsa1.0_00804.1_g00013.1, Rsa1.0_00280.1_g00004.1, Rsa1.0_00051.1_g00005.1, Rsa1.0_01243.1_g00013.1, Rsa1.0_01316.1_g00002.1, Rsa1.0_00262.1_g00022.1, Rsa1.0_01149.1_g00012.1, Rsa1.0_00120.1_g00032.1, Rsa1.0_00093.1_g00026.1, Rsa1.0_01345.1_g00006.1, Rsa1.0_00356.1_g00009.1, Rsa1.0_00061.1_g00023.1, Rsa1.0_01876.1_g00012.1, Rsa1.0_00013.1_g00035.1, Rsa1.0_03284.1_g00006.1

Targets with a motif in a conserved element (252):
Rsa1.0_00006.1_g00063.1, Rsa1.0_00007.1_g00007.1, Rsa1.0_00009.1_g00018.1, Rsa1.0_00012.1_g00031.1, Rsa1.0_00016.1_g00057.1, Rsa1.0_00017.1_g00020.1, Rsa1.0_00017.1_g00053.1, Rsa1.0_00018.1_g00020.1, Rsa1.0_00019.1_g00073.1, Rsa1.0_00019.1_g00074.1, Rsa1.0_00028.1_g00047.1, Rsa1.0_00033.1_g00038.1, Rsa1.0_00040.1_g00003.1, Rsa1.0_00041.1_g00011.1, Rsa1.0_00046.1_g00014.1, Rsa1.0_00057.1_g00009.1, Rsa1.0_00065.1_g00012.1, Rsa1.0_00071.1_g00034.1, Rsa1.0_00071.1_g00048.1, Rsa1.0_00075.1_g00005.1, Rsa1.0_00075.1_g00025.1, Rsa1.0_00081.1_g00030.1, Rsa1.0_00082.1_g00011.1, Rsa1.0_00082.1_g00032.1, Rsa1.0_00084.1_g00010.1,
Rsa1.0_00087.1_g00004.1, Rsa1.0_00087.1_g00112.1, Rsa1.0_00088.1_g00005.1, Rsa1.0_00092.1_g00058.1, Rsa1.0_00092.1_g00071.1, Rsa1.0_00096.1_g00025.1, Rsa1.0_00097.1_g00006.1, Rsa1.0_00101.1_g00042.1, Rsa1.0_00110.1_g00007.1, Rsa1.0_00111.1_g00001.1, Rsa1.0_00111.1_g00002.1, Rsa1.0_00113.1_g00018.1, Rsa1.0_00115.1_g00025.1, Rsa1.0_00120.1_g00003.1, Rsa1.0_00121.1_g00001.1, Rsa1.0_00128.1_g00056.1, Rsa1.0_00133.1_g00020.1, Rsa1.0_00138.1_g00023.1, Rsa1.0_00139.1_g00006.1, Rsa1.0_00139.1_g00007.1, Rsa1.0_00145.1_g00006.1, Rsa1.0_00150.1_g00011.1, Rsa1.0_00161.1_g00022.1, Rsa1.0_00178.1_g00003.1, Rsa1.0_00179.1_g00060.1,
Rsa1.0_00181.1_g00021.1, Rsa1.0_00182.1_g00004.1, Rsa1.0_00189.1_g00012.1, Rsa1.0_00190.1_g00003.1, Rsa1.0_00190.1_g00004.1, Rsa1.0_00190.1_g00005.1, Rsa1.0_00190.1_g00042.1, Rsa1.0_00194.1_g00002.1, Rsa1.0_00194.1_g00003.1, Rsa1.0_00197.1_g00006.1, Rsa1.0_00198.1_g00035.1, Rsa1.0_00198.1_g00036.1, Rsa1.0_00201.1_g00001.1, Rsa1.0_00211.1_g00014.1, Rsa1.0_00214.1_g00017.1, Rsa1.0_00215.1_g00009.1, Rsa1.0_00218.1_g00033.1, Rsa1.0_00224.1_g00011.1, Rsa1.0_00253.1_g00007.1, Rsa1.0_00254.1_g00013.1, Rsa1.0_00259.1_g00011.1, Rsa1.0_00271.1_g00022.1, Rsa1.0_00273.1_g00022.1, Rsa1.0_00276.1_g00002.1, Rsa1.0_00284.1_g00024.1,
Rsa1.0_00284.1_g00030.1, Rsa1.0_00291.1_g00006.1, Rsa1.0_00296.1_g00011.1, Rsa1.0_00301.1_g00037.1, Rsa1.0_00303.1_g00018.1, Rsa1.0_00305.1_g00004.1, Rsa1.0_00308.1_g00013.1, Rsa1.0_00308.1_g00014.1, Rsa1.0_00308.1_g00016.1, Rsa1.0_00375.1_g00012.1, Rsa1.0_00387.1_g00050.1, Rsa1.0_00387.1_g00055.1, Rsa1.0_00396.1_g00002.1, Rsa1.0_00405.1_g00021.1, Rsa1.0_00412.1_g00002.1, Rsa1.0_00412.1_g00003.1, Rsa1.0_00413.1_g00013.1, Rsa1.0_00418.1_g00004.1, Rsa1.0_00418.1_g00007.1, Rsa1.0_00426.1_g00014.1, Rsa1.0_00439.1_g00008.1, Rsa1.0_00454.1_g00007.1, Rsa1.0_00457.1_g00037.1, Rsa1.0_00476.1_g00007.1, Rsa1.0_00476.1_g00008.1,
Rsa1.0_00514.1_g00003.1, Rsa1.0_00525.1_g00002.1, Rsa1.0_00539.1_g00015.1, Rsa1.0_00542.1_g00006.1, Rsa1.0_00542.1_g00007.1, Rsa1.0_00550.1_g00002.1, Rsa1.0_00550.1_g00008.1, Rsa1.0_00571.1_g00029.1, Rsa1.0_00576.1_g00025.1, Rsa1.0_00577.1_g00025.1, Rsa1.0_00589.1_g00004.1, Rsa1.0_00595.1_g00003.1, Rsa1.0_00597.1_g00006.1, Rsa1.0_00602.1_g00011.1, Rsa1.0_00606.1_g00005.1, Rsa1.0_00623.1_g00010.1, Rsa1.0_00632.1_g00019.1, Rsa1.0_00635.1_g00011.1, Rsa1.0_00660.1_g00002.1, Rsa1.0_00711.1_g00003.1, Rsa1.0_00748.1_g00002.1, Rsa1.0_00780.1_g00009.1, Rsa1.0_00810.1_g00004.1, Rsa1.0_00817.1_g00015.1, Rsa1.0_00842.1_g00001.1,
Rsa1.0_00848.1_g00005.1, Rsa1.0_00849.1_g00004.1, Rsa1.0_00849.1_g00005.1, Rsa1.0_00869.1_g00008.1, Rsa1.0_00876.1_g00001.1, Rsa1.0_00890.1_g00030.1, Rsa1.0_00894.1_g00012.1, Rsa1.0_00898.1_g00020.1, Rsa1.0_00948.1_g00001.1, Rsa1.0_00951.1_g00013.1, Rsa1.0_01008.1_g00001.1, Rsa1.0_01061.1_g00016.1, Rsa1.0_01063.1_g00003.1, Rsa1.0_01075.1_g00012.1, Rsa1.0_01096.1_g00003.1, Rsa1.0_01097.1_g00007.1, Rsa1.0_01113.1_g00004.1, Rsa1.0_01126.1_g00010.1, Rsa1.0_01126.1_g00011.1, Rsa1.0_01129.1_g00005.1, Rsa1.0_01146.1_g00007.1, Rsa1.0_01149.1_g00003.1, Rsa1.0_01195.1_g00005.1, Rsa1.0_01222.1_g00010.1, Rsa1.0_01249.1_g00011.1,
Rsa1.0_01285.1_g00018.1, Rsa1.0_01306.1_g00002.1, Rsa1.0_01306.1_g00008.1, Rsa1.0_01316.1_g00008.1, Rsa1.0_01344.1_g00011.1, Rsa1.0_01361.1_g00004.1, Rsa1.0_01396.1_g00009.1, Rsa1.0_01440.1_g00010.1, Rsa1.0_01449.1_g00007.1, Rsa1.0_01458.1_g00001.1, Rsa1.0_01468.1_g00002.1, Rsa1.0_01491.1_g00001.1, Rsa1.0_01553.1_g00002.1, Rsa1.0_01602.1_g00007.1, Rsa1.0_01602.1_g00008.1, Rsa1.0_01611.1_g00007.1, Rsa1.0_01774.1_g00002.1, Rsa1.0_01937.1_g00003.1, Rsa1.0_01945.1_g00001.1, Rsa1.0_01955.1_g00005.1, Rsa1.0_01955.1_g00006.1, Rsa1.0_01995.1_g00004.1, Rsa1.0_01996.1_g00001.1, Rsa1.0_02004.1_g00006.1, Rsa1.0_02017.1_g00006.1,
Rsa1.0_02030.1_g00005.1, Rsa1.0_02034.1_g00006.1, Rsa1.0_02139.1_g00004.1, Rsa1.0_02185.1_g00004.1, Rsa1.0_02233.1_g00005.1, Rsa1.0_02240.1_g00007.1, Rsa1.0_02320.1_g00003.1, Rsa1.0_02379.1_g00005.1, Rsa1.0_02431.1_g00002.1, Rsa1.0_02477.1_g00001.1, Rsa1.0_02505.1_g00005.1, Rsa1.0_02606.1_g00001.1, Rsa1.0_02611.1_g00001.1, Rsa1.0_02807.1_g00003.1, Rsa1.0_02807.1_g00004.1, Rsa1.0_02827.1_g00004.1, Rsa1.0_02834.1_g00004.1, Rsa1.0_02865.1_g00003.1, Rsa1.0_02884.1_g00006.1, Rsa1.0_02931.1_g00007.1, Rsa1.0_02944.1_g00004.1, Rsa1.0_02989.1_g00004.1, Rsa1.0_02996.1_g00004.1, Rsa1.0_02998.1_g00001.1, Rsa1.0_03141.1_g00006.1,
Rsa1.0_03191.1_g00008.1, Rsa1.0_03225.1_g00003.1, Rsa1.0_03249.1_g00008.1, Rsa1.0_03253.1_g00003.1, Rsa1.0_03264.1_g00003.1, Rsa1.0_03268.1_g00004.1, Rsa1.0_03366.1_g00003.1, Rsa1.0_03400.1_g00002.1, Rsa1.0_03414.1_g00001.1, Rsa1.0_03565.1_g00001.1, Rsa1.0_03576.1_g00003.1, Rsa1.0_03581.1_g00001.1, Rsa1.0_03601.1_g00001.1, Rsa1.0_03610.1_g00001.1, Rsa1.0_03645.1_g00004.1, Rsa1.0_03748.1_g00002.1, Rsa1.0_03750.1_g00002.1, Rsa1.0_03756.1_g00007.1, Rsa1.0_03771.1_g00002.1, Rsa1.0_03892.1_g00003.1, Rsa1.0_03904.1_g00003.1, Rsa1.0_03916.1_g00004.1, Rsa1.0_04040.1_g00003.1, Rsa1.0_04086.1_g00002.1, Rsa1.0_04109.1_g00003.1,
Rsa1.0_04370.1_g00002.1, Rsa1.0_04370.1_g00003.1, Rsa1.0_04422.1_g00002.1, Rsa1.0_04462.1_g00001.1, Rsa1.0_04462.1_g00002.1, Rsa1.0_04583.1_g00002.1, Rsa1.0_04583.1_g00003.1, Rsa1.0_04620.1_g00001.1, Rsa1.0_04690.1_g00002.1, Rsa1.0_04758.1_g00002.1, Rsa1.0_04762.1_g00002.1, Rsa1.0_04794.1_g00004.1, Rsa1.0_04807.1_g00002.1, Rsa1.0_04953.1_g00001.1, Rsa1.0_04986.1_g00002.1, Rsa1.0_05044.1_g00002.1, Rsa1.0_05044.1_g00003.1, Rsa1.0_05316.1_g00001.1, Rsa1.0_05606.1_g00001.1, Rsa1.0_05614.1_g00001.1, Rsa1.0_05787.1_g00002.1, Rsa1.0_06021.1_g00003.1, Rsa1.0_06041.1_g00001.1, Rsa1.0_06244.1_g00003.1, Rsa1.0_06918.1_g00001.1,
Rsa1.0_11694.1_g00002.1, Rsa1.0_14183.1_g00001.1
